# Adenylate kinase isoenzyme 1 (AK1, UniProt Q5E9G9)

Organism: Bos taurus
EC: 2.7.4.3; 2.7.4.6

## Function
Catalyzes the reversible transfer of the terminal phosphate group between ATP and AMP. Also displays broad nucleoside diphosphate kinase activity. Plays an important role in cellular energy homeostasis and in adenine nucleotide metabolism.

## Reactions catalysed
Adenosine triphosphate + Adenosine monophosphate => 2 Adenosine diphosphate
Adenosine triphosphate + Deoxyadenosine monophosphate <=> Adenosine diphosphate + dADP